A KEGG organism pathway
Organism: Kwoniella dejecticola (Eukaryotes > Fungi > Basidiomycetes > Tremellomycetes)
Derived from the reference map by orthology, which does not show that the pathway is active here.

Reactions:
- Dolichyl phosphate D-mannose + [Protein]-L-serine <=> Dolichyl phosphate + G13027 (R07620, EC 2.4.1.109). Catalysed by dolichyl-phosphate-mannose-protein mannosyltransferase: I303_102178 (28965381), I303_101766 (28965797), I303_104909 (28969344).
- GDP-D-mannose + G13027 <=> GDP + G10737 (R09300, EC 2.4.1.-). Catalysed by alpha 1,2-mannosyltransferase: I303_103632 (28967352).
- GDP-D-mannose + G10737 <=> GDP + G10842 (R09301, EC 2.4.1.-). Catalysed by alpha 1,2-mannosyltransferase: I303_103632.

Name of this pathway: Other types of O-glycan biosynthesis - Kwoniella dejecticola
KEGG pathway kdj00514
Class: Metabolism > Glycan biosynthesis and metabolism

O-linked glycosylation is the attachment of monosaccharides to the hydroxyl groups of amino acids, mostly serine and threonine, and is found in eukaryotes, archaea and bacteria. O-glycans exhibit diverse types of modifications where the innermost monosaccharide is N-acetylgalactosamine (map00512), mannose in mammals (map00515), and others (this map) including N-acetylglucosamine, fucose, glucose, galactose, mannose in yeast and arabinose in plants.
